L-isoleucine biosynthesis in Sulfitobacter donghicola DSW-25 = KCTC 12864 = JCM 14565

Class: Amino-acid biosynthesis. Proteins placed by automatic annotation (unreviewed entries).

Sub-pathway: 2-oxobutanoate from L-threonine
Step 1 of 1: threonine ammonia-lyase (EC 4.3.1.19). Genes: ilvA (DSW25_01745, A0A073ILQ3)
  L-threonine = 2-oxobutanoate + NH4(+) [RHEA:22108]

Sub-pathway: 2-oxobutanoate from pyruvate
Step 1 of 3: (R)-citramalate synthase (EC 2.3.3.21). Genes: DSW25_11070 (A0A073IGV7)
  pyruvate + acetyl-CoA + H2O = (3R)-citramalate + CoA + H(+) [RHEA:19045]

Sub-pathway: L-isoleucine from 2-oxobutanoate
Step 1 of 4: acetolactate synthase (EC 2.2.1.6). Genes: DSW25_04330 (A0A073IDY0), DSW25_04340 (A0A073IEG5)
  2 pyruvate + H(+) = (2S)-2-acetolactate + CO2 [RHEA:25249]
Step 2 of 4: ketol-acid reductoisomerase (NADP(+)) (EC 1.1.1.86); ketol-acid reductoisomerase [NAD(P)(+)] (EC 1.1.1.383). Genes: ilvC (DSW25_07440, A0A073IKN4)
  (2R)-2,3-dihydroxy-3-methylbutanoate + NADP(+) = (2S)-2-acetolactate + NADPH + H(+) [RHEA:22068]
  (2R,3R)-2,3-dihydroxy-3-methylpentanoate + NADP(+) = (S)-2-ethyl-2-hydroxy-3-oxobutanoate + NADPH + H(+) [RHEA:13493]
Step 3 of 4: dihydroxy-acid dehydratase (EC 4.2.1.9). Genes: ilvD (DSW25_00740, A0A073IYM4)
  (2R,3R)-2,3-dihydroxy-3-methylpentanoate = (S)-3-methyl-2-oxopentanoate + H2O [RHEA:27694]
  (2R)-2,3-dihydroxy-3-methylbutanoate = 3-methyl-2-oxobutanoate + H2O [RHEA:24809]
Step 4 of 4: branched-chain-amino-acid transaminase (EC 2.6.1.42). Genes: ilvE (DSW25_02215, A0A073IMC8)
  L-isoleucine + 2-oxoglutarate = (S)-3-methyl-2-oxopentanoate + L-glutamate [RHEA:24801]
  L-valine + 2-oxoglutarate = 3-methyl-2-oxobutanoate + L-glutamate [RHEA:24813]
  L-leucine + 2-oxoglutarate = 4-methyl-2-oxopentanoate + L-glutamate [RHEA:18321]
